RNA processing > RNA modification > mRNA methylation > adenosine N6-methylation
Chara braunii, MapMan bin assignment (PLAZA 5.0)

Identifier: 16.5.8.1
Parent bin: RNA processing > RNA modification > mRNA methylation
Child terms with annotated genes: RNA processing > RNA modification > mRNA methylation > adenosine N6-methylation > adenosine N6-methyltransferase complex (6); RNA processing > RNA modification > mRNA methylation > adenosine N6-methylation > E3 ubiquitin ligase (HAKAI) (1)

RNA processing > RNA modification > mRNA methylation > adenosine N6-methylation > adenosine N6-methyltransferase complex (6):
CBR_g23963, CBR_g39884, CBR_g46618, CBR_g46623, CBR_g57069, CBR_g906

RNA processing > RNA modification > mRNA methylation > adenosine N6-methylation > E3 ubiquitin ligase (HAKAI) (1):
CBR_g24154
